One subsystem of AGORA2 Paeniclostridium sordellii SSCC18392, a genome-scale metabolic model of Paeniclostridium sordellii SSCC18392, version 2.01: 18 reactions and 21 genes.
Reactions are grouped by the subsystem they have in other AGORA2 strains.

reaction | equation | compartment | EC | gene rule | PMID
aldehyde dehydrogenase (aminoacetaldehyde, nad[c]) | Aminoacetaldehyde + H2O + NAD+ <=> Glycine + 2 H+ + NADH | cytoplasm | 1.2.1.3 | Paeniclostridium_sordellii_SSCC18392__.RAST.CDS.1882 | -
acetaldehyde dehydrogenase (acetylating) | Acetaldehyde + CoA + NAD+ <=> Acetyl-CoA + H+ + NADH | cytoplasm | 1.2.1.10 | Paeniclostridium_sordellii_SSCC18392__.RAST.CDS.2831 | -
Acetyl-CoA:carbon-dioxide ligase (ADP-forming) | Acetyl-CoA + Carboxybiotin-carboxyl-carrier protein => Holocarboxylase (biotin covalent bound to Lys residue of apoC) + Malonyl-CoA | cytoplasm | 6.4.1.2 | (Paeniclostridium_sordellii_SSCC18392__.RAST.CDS.896 or Paeniclostridium_sordellii_SSCC18392__.RAST.CDS.1403) and (Paeniclostridium_sordellii_SSCC18392__.RAST.CDS.897 or Paeniclostridium_sordellii_SSCC18392__.RAST.CDS.1403) | -
Pyruvate-flavodoxin oxidoreductase (EC 1.2.7.-) | Acetyl-CoA + CO2 + Reduced ferredoxin <=> CoA + Oxidized ferredoxin + H+ + Pyruvate | cytoplasm | 1.2.7.1 | Paeniclostridium_sordellii_SSCC18392__.RAST.CDS.2578 or Paeniclostridium_sordellii_SSCC18392__.RAST.CDS.2193 | -
D-Lactate Dehydrogenase | D-lactate + NAD+ <=> H+ + NADH + Pyruvate | cytoplasm | 1.1.1.28 | Paeniclostridium_sordellii_SSCC18392__.RAST.CDS.2844 | -
pyruvate formate lyase | CoA + Pyruvate => Acetyl-CoA + Formate | cytoplasm | 2.3.1.54 | Paeniclostridium_sordellii_SSCC18392__.RAST.CDS.1491 or Paeniclostridium_sordellii_SSCC18392__.RAST.CDS.2930 or Paeniclostridium_sordellii_SSCC18392__.RAST.CDS.365 or Paeniclostridium_sordellii_SSCC18392__.RAST.CDS.364 or Paeniclostridium_sordellii_SSCC18392__.RAST.CDS.2929 | -
phosphotransacetylase | Acetyl-CoA + phosphate <=> Acetyl phosphate + CoA | cytoplasm | 2.3.1.8 | - | -
acetate kinase | Acetate + ATP <=> Acetyl phosphate + ADP | cytoplasm | 2.7.2.1 | Paeniclostridium_sordellii_SSCC18392__.RAST.CDS.2493 | -
alcohol dehydrogenase (glycerol) | D-Glyceraldehyde + H+ + NADH <=> Glycerol + NAD+ | cytoplasm | 1.1.1.1 | Paeniclostridium_sordellii_SSCC18392__.RAST.CDS.608 or Paeniclostridium_sordellii_SSCC18392__.RAST.CDS.2831 | -
alcohol dehydrogenase (butanol) | butanol + NAD+ <=> Butanal + H+ + NADH | cytoplasm | 1.1.1.- | Paeniclostridium_sordellii_SSCC18392__.RAST.CDS.1165 and unknown gene | -
D-Lactate dehydrogenase irreversible | 2 Ferricytochrome c + D-lactate => 2 Ferrocytochrome C + 2 H+ + Pyruvate | cytoplasm | 1.1.2.4, 1.1.2.5 | Paeniclostridium_sordellii_SSCC18392__.RAST.CDS.2844 | -
D-lactate dehydrogenase | D-lactate + Ubiquinone-8 => Pyruvate + Ubiquinol-8 | cytoplasm | 1.1.2.4 | Paeniclostridium_sordellii_SSCC18392__.RAST.CDS.2844 | -
L-Lactate dehydrogenase, irreversible | 2 Ferricytochrome c + L-lactate => 2 Ferrocytochrome C + 2 H+ + Pyruvate | cytoplasm | - | Paeniclostridium_sordellii_SSCC18392__.RAST.CDS.770 or Paeniclostridium_sordellii_SSCC18392__.RAST.CDS.2653 | -
L-Lactate dehydrogenase (ubiquinone) | L-lactate + Ubiquinone-8 => Pyruvate + Ubiquinol-8 | cytoplasm | 1.1.2.3 | Paeniclostridium_sordellii_SSCC18392__.RAST.CDS.770 or Paeniclostridium_sordellii_SSCC18392__.RAST.CDS.2653 | -
L-Lactate dehydrogenase (menaquinone) | L-lactate + Menaquinone 8 => Menaquinol 8 + Pyruvate | cytoplasm | 1.1.2.3 | Paeniclostridium_sordellii_SSCC18392__.RAST.CDS.770 or Paeniclostridium_sordellii_SSCC18392__.RAST.CDS.2653 | -
Malic Enzyme (NADP) | L-malate + NADP+ => CO2 + NADPH + Pyruvate | cytoplasm | 1.1.1.40 | Paeniclostridium_sordellii_SSCC18392__.RAST.CDS.3342 | -
Methylglyoxal Synthase | Dihydroxyacetone phosphate => methylglyoxal + phosphate | cytoplasm | 4.2.3.3 | Paeniclostridium_sordellii_SSCC18392__.RAST.CDS.2167 | -
Lactoylglutathione Lyase | Reduced glutathione + methylglyoxal => (R)-S-lactoylglutathionate(1-) | cytoplasm | 4.4.1.5 | Paeniclostridium_sordellii_SSCC18392__.RAST.CDS.257 | -

Subsystem: Pyruvate metabolism